One subsystem of 2341083.3 (emmamglass/ProbioticsAndWomensHealth), a genome-scale metabolic model of Mycobacterium innocens: 6 reactions and 9 genes.
The model file names no subsystems; reactions are grouped by the subsystem or pathway that their identifiers have in BiGG, VMH, KEGG or MetaCyc, so a group may be only a fragment of its pathway.
The model names genes by KEGG entries, such as mmi:MMAR_4754. These are probably homologs, not this organism's own genes.

reaction | equation | compartment | EC | gene rule | PMID
(+)-trans-carveol: NAD+ oxidoreductase | (+)-trans-Carveol + NAD <-> Carvol + NADH + H+ | cytosol | 1.1.1.275 | mmi:MMAR_4754 or mfj:MFLOJ_57020 or rha:RHA1_ro08632 or fre:Franean1_4489 or mgi:Mflv_2430 | -
Carveol Dehydrogenase | (-)-trans-Carveol + NADP <-> NADPH + H+ + Carvol | cytosol | 1.1.1.243 | rop:ROP_46670 or ag:CAB54559 | -
(+)-linalool,NADH:oxygen oxidoreductase (8-hydroxylating) | (+)-Linalool + NADH + O2 + H+ -> (E)-3,7-Dimethylocta-1,6-diene-3,8-diol + H2O + NAD | cytosol | 1.14.13.151 | pla:Plav_0029 or sur:STAUR_6105 | -
8-hydroxylinalool,NADH:oxygen 8-oxidoreductase | NADH + O2 + H+ + (E)-3,7-Dimethylocta-1,6-diene-3,8-diol -> (2E)-6-hydroxy-2,6-dimethylocta-2,7-dienal + 2 H2O + NAD | cytosol | 1.14.13.-, 1.14.13.151 | pla:Plav_0029 or sur:STAUR_6105 | -
(-)-linalool,NADH:oxygen oxidoreductase (8-hydroxylating) | (-)-3,7-dimethyl-1,6-octadien-3-ol + NADH + O2 + H+ -> H2O + NAD + (E)-3,7-Dimethylocta-1,6-diene-3,8-diol | cytosol | 1.14.13.151 | pla:Plav_0029 or sur:STAUR_6105 | -
Geranyl-Diphosphate Diphosphate-Lyase [Cyclizing, (-)-Endo-Fenchol-Forming] | H2O + Geranyldiphosphate <-> Fenchyl alcohol + PPi + H+ | cytosol | 4.2.3.10 | - | -

Subsystem: Monoterpenoid biosynthesis